Organism: Quercus lobata
Source: MapMan bin assignment (PLAZA 5.0)

Hydroxycinnamaldehyde dehydrogenase (3):
- LOC115976958 (aldehyde dehydrogenase family 2 member C4-like)
- QL02p085622
- QL02p085682

MapMan bin: Cell wall organisation > cell wall hydroxycinnamic acids
Identifier: 21.5
Parent bin: Cell wall organisation
Child terms with annotated genes: Cell wall organisation > cell wall hydroxycinnamic acids > hydroxycinnamaldehyde dehydrogenase (3)
